Purine metabolism in Succinispira mobilis DSM 6222
Subsystem of EMBL GEMs Succinispira mobilis DSM 6222, a genome-scale metabolic model of Succinispira mobilis DSM 6222. It holds 3 reactions and 1 gene.
The model file names no subsystems; reactions are grouped by the subsystem or pathway that their identifiers have in BiGG, VMH, KEGG or MetaCyc, so a group may be only a fragment of its pathway.

1. Allantoin transport in via proton symport (ALLTNt2r)
   Allantoin [extracellular space] + H+ [extracellular space] <=> Allantoin [cytosol] + H+ [cytosol]

2. Deoxyadenosine kinase (DADNK), EC 2.7.1.76
   ATP + Deoxyadenosine => ADP + DAMP + H+  (cytosol)

3. Nucleoside diphosphate kinase  ATPIDP (NDPK9), EC 2.7.4.6
   ATP + IDP => ADP + ITP  (cytosol)
   Genes: WP_019879651.1